2-methyl-branched fatty acid beta-oxidation in Pylaiella littoralis
Subsystem of 16bestgem Pylaiella littoralis, a genome-scale metabolic model of Pylaiella littoralis. It holds 14 reactions and 23 genes.

- a short-chain 2-methyl-branched fatty acid + coenzyme A + ATP → a short-chain 2-methyl fatty acyl-CoA + diphosphate + AMP in the cytosol. RXN-21773, encoded by P_littoralis_Contig407_21_4.
- H+ + a short-chain 2-methyl fatty acyl-CoA + an oxidized electron-transfer flavoprotein → a reduced electron-transfer flavoprotein + a short-chain (2E)-2-methyl-2-enoyl-CoA in the cytosol. RXN-21774, encoded by P_littoralis_Contig526_59_1.
- a short-chain (2E)-2-methyl-2-enoyl-CoA + H2O → a short-chain (3S)-3-hydroxy-2-methylacyl-CoA in the cytosol. enoyl-CoA hydratase, encoded by (P_littoralis_Contig29_184_2) or (P_littoralis_Contig94_32_2) or (P_littoralis_Contig209_10_1) or (P_littoralis_Contig308_5_4) or (P_littoralis_Contig71_86_3) or (P_littoralis_Contig205_56_2) or (P_littoralis_Contig289_44_2) or (P_littoralis_Contig32_173_1) or (P_littoralis_Contig1406_5_1) or (P_littoralis_Contig210_26_4) or (P_littoralis_Contig62_32_2).
- a short-chain (3S)-3-hydroxy-2-methylacyl-CoA + NAD+ → a short-chain 2-methyl-3-oxoacyl-CoA + NADH + H+ in the cytosol. RXN-21782, encoded by P_littoralis_Contig5_172_3.
- a short-chain 2-methyl-3-oxoacyl-CoA + coenzyme A → a short-chain 2-methyl fatty acyl-CoA + propanoyl-CoA in the cytosol. acetyl-CoA C-acyltransferase, encoded by (P_littoralis_Contig71_67_1) or (P_littoralis_Contig153_4_4) or (P_littoralis_Contig308_5_4) or (P_littoralis_Contig209_10_1) or (P_littoralis_Contig1406_5_1).
- a medium-chain 2-methyl-branched fatty acid + coenzyme A + ATP → a medium-chain 2-methyl fatty acyl-CoA + AMP + diphosphate in the cytosol. RXN-21777, encoded by P_littoralis_Contig407_21_4.
- a medium-chain 2-methyl fatty acyl-CoA + an oxidized electron-transfer flavoprotein + H+ → a medium-chain (2E)-2-methyl-2-enoyl-CoA + a reduced electron-transfer flavoprotein in the cytosol. RXN-21775, encoded by (P_littoralis_Contig260_20_1) or (P_littoralis_Contig134_36_1).
- H2O + a medium-chain (2E)-2-methyl-2-enoyl-CoA → a medium-chain (3S)-3-hydroxy-2-methylacyl-CoA in the cytosol. enoyl-CoA hydratase, encoded by (P_littoralis_Contig209_10_1) or (P_littoralis_Contig94_32_2) or (P_littoralis_Contig308_5_4) or (P_littoralis_Contig29_184_2) or (P_littoralis_Contig71_86_3) or (P_littoralis_Contig210_26_4) or (P_littoralis_Contig32_173_1) or (P_littoralis_Contig205_56_2) or (P_littoralis_Contig62_32_2) or (P_littoralis_Contig289_44_2) or (P_littoralis_Contig1406_5_1).
- a medium-chain (3S)-3-hydroxy-2-methylacyl-CoA + NAD+ → a medium-chain 2-methyl-3-oxoacyl-CoA + NADH + H+ in the cytosol. 3-hydroxyacyl-CoA dehydrogenase, encoded by (P_littoralis_Contig209_10_1) or (P_littoralis_Contig308_5_4) or (P_littoralis_Contig133_62_2) or (P_littoralis_Contig32_173_1) or (P_littoralis_Contig5_172_3) or (P_littoralis_Contig289_44_2) or (P_littoralis_Contig623_53_1 and P_littoralis_Contig594_6_1) or (P_littoralis_Contig702_24_3) or (P_littoralis_Contig20_203_1) or (P_littoralis_Contig1406_5_1).
- a medium-chain 2-methyl-3-oxoacyl-CoA + coenzyme A → a medium-chain 2-methyl fatty acyl-CoA + propanoyl-CoA in the cytosol. acetyl-CoA C-acyltransferase, encoded by (P_littoralis_Contig71_67_1) or (P_littoralis_Contig308_5_4) or (P_littoralis_Contig1406_5_1) or (P_littoralis_Contig209_10_1) or (P_littoralis_Contig153_4_4).
- a long-chain 2-methyl fatty acyl-CoA + an oxidized electron-transfer flavoprotein + H+ → a long-chain (2E)-2-methyl-2-enoyl-CoA + a reduced electron-transfer flavoprotein in the cytosol. long-chain-acyl-CoA dehydrogenase, encoded by P_littoralis_Contig260_20_1.
- a long-chain (2E)-2-methyl-2-enoyl-CoA + H2O → a long-chain (3S)-3-hydroxy-2-methylacyl-CoA in the cytosol. enoyl-CoA hydratase, encoded by (P_littoralis_Contig209_10_1) or (P_littoralis_Contig308_5_4) or (P_littoralis_Contig71_86_3) or (P_littoralis_Contig94_32_2) or (P_littoralis_Contig29_184_2) or (P_littoralis_Contig205_56_2) or (P_littoralis_Contig289_44_2) or (P_littoralis_Contig32_173_1) or (P_littoralis_Contig1406_5_1) or (P_littoralis_Contig210_26_4) or (P_littoralis_Contig62_32_2).
- a long-chain (3S)-3-hydroxy-2-methylacyl-CoA + NAD+ → a long-chain 2-methyl-3-oxoacyl-CoA + NADH + H+ in the cytosol. 3-hydroxyacyl-CoA dehydrogenase, encoded by (P_littoralis_Contig209_10_1) or (P_littoralis_Contig308_5_4) or (P_littoralis_Contig133_62_2) or (P_littoralis_Contig32_173_1) or (P_littoralis_Contig5_172_3) or (P_littoralis_Contig289_44_2) or (P_littoralis_Contig623_53_1 and P_littoralis_Contig594_6_1) or (P_littoralis_Contig702_24_3) or (P_littoralis_Contig20_203_1) or (P_littoralis_Contig1406_5_1).
- a long-chain 2-methyl-3-oxoacyl-CoA + coenzyme A → a long-chain 2-methyl fatty acyl-CoA + propanoyl-CoA in the cytosol. acetyl-CoA C-acyltransferase, encoded by (P_littoralis_Contig153_4_4) or (P_littoralis_Contig1406_5_1) or (P_littoralis_Contig71_67_1) or (P_littoralis_Contig209_10_1) or (P_littoralis_Contig308_5_4).

Genes: P_littoralis_Contig407_21_4, P_littoralis_Contig526_59_1, P_littoralis_Contig260_20_1, P_littoralis_Contig134_36_1, P_littoralis_Contig29_184_2, P_littoralis_Contig94_32_2, P_littoralis_Contig209_10_1, P_littoralis_Contig308_5_4, P_littoralis_Contig71_86_3, P_littoralis_Contig205_56_2, P_littoralis_Contig289_44_2, P_littoralis_Contig32_173_1, P_littoralis_Contig1406_5_1, P_littoralis_Contig210_26_4, P_littoralis_Contig62_32_2, P_littoralis_Contig5_172_3, P_littoralis_Contig133_62_2, P_littoralis_Contig623_53_1, P_littoralis_Contig594_6_1, P_littoralis_Contig702_24_3, P_littoralis_Contig20_203_1, P_littoralis_Contig71_67_1, P_littoralis_Contig153_4_4